Organism: Punica granatum
Source: MapMan bin assignment (PLAZA 5.0)

Subgroup 1 (6):
PGR004G0305, PGR004G0714, PGR038G0004, PGR083G1052, PGR119G1384, PGR142G1486

Subgroup 2 (1):
PGR031G0355

Subgroup 3 (2):
PGR004G0672, PGR042G2032

Subgroup 4 (2):
PGR083G1455, PGR142G3887

Subgroup 5 (2):
PGR031G2063, PGR042G2049

Subgroup 6 (2):
PGR044G2583 PGR142G3487

Subgroup 7 (1):
PGR083G0458

Subgroup 8 (1):
PGR119G1205

MapMan bin: Chromatin organisation > post-translational histone modification > histone lysine methylation > JmjC group histone demethylase activities
Identifier: 12.3.3.8
Parent bin: Chromatin organisation > post-translational histone modification > histone lysine methylation
Child terms with annotated genes: Chromatin organisation > post-translational histone modification > histone lysine methylation > JmjC group histone demethylase activities > histone demethylase (KDM3) (6); Chromatin organisation > post-translational histone modification > histone lysine methylation > JmjC group histone demethylase activities > histone demethylase (KDM5) (1); Chromatin organisation > post-translational histone modification > histone lysine methylation > JmjC group histone demethylase activities > histone demethylase (JMJD6) (2); Chromatin organisation > post-translational histone modification > histone lysine methylation > JmjC group histone demethylase activities > histone demethylase (PKDM7) (2); Chromatin organisation > post-translational histone modification > histone lysine methylation > JmjC group histone demethylase activities > histone demethylase (PKDM8) (2); Chromatin organisation > post-translational histone modification > histone lysine methylation > JmjC group histone demethylase activities > histone demethylase (PKDM9) (2); Chromatin organisation > post-translational histone modification > histone lysine methylation > JmjC group histone demethylase activities > histone demethylase (PKDM11) (1); Chromatin organisation > post-translational histone modification > histone lysine methylation > JmjC group histone demethylase activities > histone demethylase (PKDM12) (1)
